Organism: Nelumbo nucifera
Source: SacredlotusCyc enzyme list, placed on PMN pathways by enzyme name (computationally predicted pathway/genome database)

Reaction steps:
1. citrate + coenzyme A + ATP => oxaloacetate + acetyl-CoA + phosphate + ADP (EC 2.3.3.8)
   enzyme: ATP-citrate synthase, encoded by LOC104598755, LOC104599650, LOC104611252, LOC104593159, LOC104605046, LOC104607114, LOC104591421
2. coenzyme A + a [pyruvate dehydrogenase E2 protein] N6-S-acetyldihydrolipoyl-L-lysine => acetyl-CoA + a [pyruvate dehydrogenase E2 protein] N6-dihydrolipoyl-L-lysine (EC 2.3.1.12)
   enzyme: lipoate acetyltransferase, encoded by LOC104586674, LOC104587351, LOC104600658, LOC104601757, LOC104596764
   follows step 4
3. a [pyruvate dehydrogenase E2 protein] N6-dihydrolipoyl-L-lysine + NAD+ => a [pyruvate dehydrogenase E2 protein] N6-lipoyl-L-lysine + NADH + H+ (EC 1.8.1.4)
   enzyme: dihydrolipoamide dehydrogenase, encoded by LOC104598802, LOC104593915, LOC104593916, LOC104605099
4. pyruvate + a [pyruvate dehydrogenase E2 protein] N6-lipoyl-L-lysine + H+ => a [pyruvate dehydrogenase E2 protein] N6-S-acetyldihydrolipoyl-L-lysine + CO2 (EC 1.2.4.1)
   enzyme: pyruvate:[dihydrolipoyllysine-residue acetyltransferase]-lipoyllysine 2-oxidoreductase, encoded by LOC104592796, LOC104593397, LOC104605406, LOC104596102, LOC104590786, LOC104607993, LOC104591799

Genes (23): LOC104598755, LOC104599650, LOC104611252, LOC104593159, LOC104605046, LOC104607114, LOC104591421, LOC104586674, LOC104587351, LOC104600658, LOC104601757, LOC104596764, LOC104598802, LOC104593915, LOC104593916, LOC104605099, LOC104592796, LOC104593397, LOC104605406, LOC104596102, LOC104590786, LOC104607993, LOC104591799

Pathway name: superpathway of acetyl-CoA biosynthesis

Identifier: PWY-5173
Pathway class: Acetyl-CoA Biosynthesis
Sub-pathways: acetyl-CoA biosynthesis III (from citrate); pyruvate decarboxylation to acetyl CoA
Linked pathways: pyruvate -> Calvin-Benson-Bassham cycle -> glycolysis IV (plant cytosol)
Evidence in the reference record: curator inference

Summary (from the reference record of this pathway):
Acetyl-CoA is a central metabolite that plays important roles in many aspects of metabolism. In plant cells, there are at least four distinct acetyl-CoA pools in different subcellular compartments, the cytosol, the mitochondrion, the plastid, and the microbody. Each pool is used in the biosynthesis of distinct metabolites in the corresponding subcellular location. The cytosolic acetyl-CoAs are substrates for the synthesis of many secondary metabolites including flavonoids and terpenoids, and very long chain fatty acids which are themselves substrates for storage lipids and cuticle waxes. The mitochondrial acetyl-CoAs feed into the TCA cycle for the generation of energy and reducing power. The plastid acetyl-CoAs serve as precursors of de novo fatty acid biosynthesis. In the glyoxysome, acetyl-CoAs generated from the breakdown of storage lipids are converted to carbohydrates via the glyoxylate cycle and gluconeogenesis. Research advances in the recent years have addressed questions concerning where the individual acetyl-CoA pools are made from, especially for the mitochondrial, plastid and cytosolic pools. In the mitochondrion and plastid, acetyl-CoA is derived from pyruvate by pyruvate dehydrogenase complex composed of three enzyme activities, pyruvate dehydrogenase, dihydrolipoyl acetyltransferase, and dihydrolipoyl dehydrogenase. Pyruvate is generated from glycolysis in the cytosol which then enters the mitochondrion. In the plastid, pyruvate is generated from the Calvin cycle. Plants have two forms of pyruvate dehydrogenase complex, one in the plastid and the other in the mitochondrion. The two complexes differ in many aspects of enzyme characteristics and regulations. In the cytosol, acetyl-CoA is generated from citrate, which itself is derived from the TCA cycle and exported out of the mitochondrion. The conversion of citrate to acetyl-CoA is catalyzed by citrate-ATP lyase. This enzyme activity has only been detected in plants and vertebrates.
